Pathway: Valine, leucine and isoleucine biosynthesis - Thermodesulfovibrio autotrophicus
KEGG pathway taut00290
Organism: Thermodesulfovibrio autotrophicus (Prokaryotes > Bacteria > Nitrospirota > Thermodesulfovibrio)
Derived from the reference map by orthology, which does not show that the pathway is active here.
Class: Metabolism > Amino acid metabolism

[Valine/isoleucine biosynthesis, pyruvate => valine / 2-oxobutanoate => isoleucine (module M00019, complete in this genome)]
1. Pyruvate => (S)-2-Acetolactate. (S)-2-Acetolactate + CO2 <=> 2 Pyruvate (R00226, EC 2.2.1.6). Catalysed by acetolactate synthase I/II/III large subunit: ilvB (V4D30_00590); acetolactate synthase I/III small subunit: ilvN (V4D30_00585).
2. (S)-2-Acetolactate <=> 3-Hydroxy-3-methyl-2-oxobutanoic acid (R05071, EC 1.1.1.86). Catalysed by ketol-acid reductoisomerase: ilvC (V4D30_01875).
3. 3-Hydroxy-3-methyl-2-oxobutanoic acid <=> (R)-2,3-Dihydroxy-3-methylbutanoate. (R)-2,3-Dihydroxy-3-methylbutanoate + NADP+ <=> 3-Hydroxy-3-methyl-2-oxobutanoic acid + NADPH + H+ (R04440, EC 1.1.1.86). Catalysed by ketol-acid reductoisomerase: ilvC.
Alternative to steps 2-3: (S)-2-Acetolactate => (R)-2,3-Dihydroxy-3-methylbutanoate. (R)-2,3-Dihydroxy-3-methylbutanoate + NADP+ <=> (S)-2-Acetolactate + NADPH + H+ (R04439, EC 1.1.1.86). Catalysed by ketol-acid reductoisomerase: ilvC.
4. (R)-2,3-Dihydroxy-3-methylbutanoate => 3-Methyl-2-oxobutanoic acid. (R)-2,3-Dihydroxy-3-methylbutanoate <=> 3-Methyl-2-oxobutanoic acid + H2O (R04441, EC 4.2.1.9). Catalysed by dihydroxy-acid dehydratase: ilvD (V4D30_03935).
5. 3-Methyl-2-oxobutanoic acid => L-Valine. L-Valine + 2-Oxoglutarate <=> 3-Methyl-2-oxobutanoic acid + L-Glutamate (R01214, EC 2.6.1.42). Catalysed by branched-chain amino acid aminotransferase: V4D30_02705.
6. New starting compound: 2-Oxobutanoate => (S)-2-Aceto-2-hydroxybutanoate. Pyruvate + 2-Oxobutanoate <=> (S)-2-Aceto-2-hydroxybutanoate + CO2 (R08648, EC 2.2.1.6). Catalysed by acetolactate synthase I/II/III large subunit: ilvB; acetolactate synthase I/III small subunit: ilvN.
7. (S)-2-Aceto-2-hydroxybutanoate <=> (R)-3-Hydroxy-3-methyl-2-oxopentanoate (R05069, EC 1.1.1.86). Catalysed by ketol-acid reductoisomerase: ilvC.
8. (R)-3-Hydroxy-3-methyl-2-oxopentanoate <=> (R)-2,3-Dihydroxy-3-methylpentanoate. (R)-2,3-Dihydroxy-3-methylpentanoate + NADP+ <=> (R)-3-Hydroxy-3-methyl-2-oxopentanoate + NADPH + H+ (R05068, EC 1.1.1.86). Catalysed by ketol-acid reductoisomerase: ilvC.
9. (R)-2,3-Dihydroxy-3-methylpentanoate => (S)-3-Methyl-2-oxopentanoic acid. (R)-2,3-Dihydroxy-3-methylpentanoate <=> (S)-3-Methyl-2-oxopentanoic acid + H2O (R05070, EC 4.2.1.9). Catalysed by dihydroxy-acid dehydratase: ilvD.
10. (S)-3-Methyl-2-oxopentanoic acid => L-Isoleucine. L-Isoleucine + 2-Oxoglutarate <=> (S)-3-Methyl-2-oxopentanoic acid + L-Glutamate (R02199, EC 2.6.1.42). Catalysed by branched-chain amino acid aminotransferase: V4D30_02705.

[Leucine biosynthesis, 2-oxoisovalerate => 2-oxoisocaproate (module M00432, complete in this genome)]
1. 3-Methyl-2-oxobutanoic acid + Acetyl-CoA => alpha-Isopropylmalate. alpha-Isopropylmalate + CoA <=> Acetyl-CoA + 3-Methyl-2-oxobutanoic acid + H2O (R01213, EC 2.3.3.13). Catalysed by 2-isopropylmalate synthase: V4D30_01890, cimA (V4D30_03435).
2. alpha-Isopropylmalate <=> (2R,3S)-3-Isopropylmalate. alpha-Isopropylmalate <=> 2-Isopropylmaleate + H2O (R03968, EC 4.2.1.33). Catalysed by 3-isopropylmalate/(R)-2-methylmalate dehydratase large subunit: leuC (V4D30_03960); 3-isopropylmalate/(R)-2-methylmalate dehydratase small subunit: leuD (V4D30_08300). Then: (2R,3S)-3-Isopropylmalate <=> 2-Isopropylmaleate + H2O (R04001, EC 4.2.1.33). Catalysed by 3-isopropylmalate/(R)-2-methylmalate dehydratase large subunit: leuC; 3-isopropylmalate/(R)-2-methylmalate dehydratase small subunit: leuD.
3. (2R,3S)-3-Isopropylmalate => 4-Methyl-2-oxopentanoate. (2R,3S)-3-Isopropylmalate + NAD+ <=> (2S)-2-Isopropyl-3-oxosuccinate + NADH + H+ (R04426, EC 1.1.1.85). Catalysed by 3-isopropylmalate dehydrogenase: V4D30_08305. Then: 4-Methyl-2-oxopentanoate + CO2 <=> (2S)-2-Isopropyl-3-oxosuccinate (R01652). Non-enzymatic.

[Isoleucine biosynthesis, pyruvate => 2-oxobutanoate (module M00535, partly present)]
1. Pyruvate => (R)-2-Methylmalate. Reaction R07399. No gene is listed for this step.
2. (R)-2-Methylmalate => 2-Methylmaleate. (R)-2-Methylmalate <=> 2-Methylmaleate + H2O (R03896, EC 4.2.1.35). Catalysed by 3-isopropylmalate/(R)-2-methylmalate dehydratase large subunit: leuC; 3-isopropylmalate/(R)-2-methylmalate dehydratase small subunit: leuD.
3. 2-Methylmaleate => D-erythro-3-Methylmalate. 2-Methylmaleate + H2O <=> D-erythro-3-Methylmalate (R03898, EC 4.2.1.35). Catalysed by 3-isopropylmalate/(R)-2-methylmalate dehydratase large subunit: leuC; 3-isopropylmalate/(R)-2-methylmalate dehydratase small subunit: leuD.
4. D-erythro-3-Methylmalate => 2-Oxobutanoate. 2-Oxobutanoate + CO2 + NADH + H+ <=> D-erythro-3-Methylmalate + NAD+ (R00994, EC 1.1.1.85). Catalysed by 3-isopropylmalate dehydrogenase: V4D30_08305.

[Further reactions]
L-Leucine <=> 4-Methyl-2-oxopentanoate. L-Leucine + 2-Oxoglutarate <=> 4-Methyl-2-oxopentanoate + L-Glutamate (R01090, EC 2.6.1.42). Catalysed by branched-chain amino acid aminotransferase: V4D30_02705.

[Modules complete in this genome]
Valine/isoleucine biosynthesis, pyruvate => valine / 2-oxobutanoate => isoleucine (M00019)
Leucine biosynthesis, 2-oxoisovalerate => 2-oxoisocaproate (M00432)
